Organism: Klebsiella aerogenes KCTC 2190. Proteins placed by automatic annotation (unreviewed entries).

Sub-pathway: FAD from FMN
Step 1 of 1: FAD synthase (EC 2.7.7.2); riboflavin kinase (EC 2.7.1.26). Genes: EAE_10840 (A0A0H3FNS3)
  FMN + ATP + H(+) = FAD + diphosphate [RHEA:17237]
  riboflavin + ATP = FMN + ADP + H(+) [RHEA:14357]

Pathway: FAD biosynthesis (cofactor biosynthesis) in Klebsiella aerogenes KCTC 2190.
